L-cysteine biosynthesis in Burkholderia mallei ATCC 23344

Class: Amino-acid biosynthesis. Proteins placed by automatic annotation (unreviewed entries).

Sub-pathway: L-cysteine from L-serine
Step 2 of 2: cysteine synthase (EC 2.5.1.47). Genes: cysM (BMA0418, A0A0H2WH92)
  O-acetyl-L-serine + hydrogen sulfide = L-cysteine + acetate [RHEA:14829]
